Protoporphyrin-IX biosynthesis in Salvator merianae

Class: Porphyrin-containing compound metabolism. Proteins placed by automatic annotation (unreviewed entries).

Sub-pathway: 5-aminolevulinate from glycine
Step 1 of 1: 5-aminolevulinate synthase (EC 2.3.1.37). Genes: ENSSMRG00000009547.1 (A0A8D0BS43), ENSSMRG00000019208.1 (A0A8D0KKE8)
  succinyl-CoA + glycine + H(+) = 5-aminolevulinate + CO2 + CoA [RHEA:12921]

Sub-pathway: coproporphyrinogen-III from 5-aminolevulinate
Step 1 of 4: porphobilinogen synthase (EC 4.2.1.24). Genes: ENSSMRG00000000843.1 (A0A8D0DFW5)
  2 5-aminolevulinate = porphobilinogen + 2 H2O + H(+) [RHEA:24064]
Step 2 of 4: hydroxymethylbilane synthase (EC 2.5.1.61). Genes: ENSSMRG00000021717.1 (A0A8D0KN72)
  4 porphobilinogen + H2O = hydroxymethylbilane + 4 NH4(+) [RHEA:13185]
Step 3 of 4: uroporphyrinogen-III synthase (EC 4.2.1.75). Genes: ENSSMRG00000005003.1 (A0A8D0BHM5)
  hydroxymethylbilane = uroporphyrinogen III + H2O [RHEA:18965]
Step 4 of 4: uroporphyrinogen decarboxylase (EC 4.1.1.37). Genes: ENSSMRG00000018372.1 (A0A8D0DYC0)
  uroporphyrinogen III + 4 H(+) = coproporphyrinogen III + 4 CO2 [RHEA:19865]
  uroporphyrinogen I + 4 H(+) = coproporphyrinogen I + 4 CO2 [RHEA:31239]

Sub-pathway: protoporphyrinogen-IX from coproporphyrinogen-III (O2 route)
Step 1 of 1: coproporphyrinogen oxidase (EC 1.3.3.3). Genes: ENSSMRG00000005156.1 (A0A8D0BDS3)
  coproporphyrinogen III + O2 + 2 H(+) = protoporphyrinogen IX + 2 CO2 + 2 H2O [RHEA:18257]

Sub-pathway: protoporphyrin-IX from protoporphyrinogen-IX
Step 1 of 1: protoporphyrinogen oxidase (EC 1.3.3.4). Genes: ENSSMRG00000011217.1 (A0A8D0BQI2)
  protoporphyrinogen IX + 3 O2 = protoporphyrin IX + 3 H2O2 [RHEA:25576]
